Organism: Trochodendron aralioides
Source: MapMan bin assignment (PLAZA 5.0)

Genes assigned to this bin (3):
- TAR371G0783
- TAR362G1045
- TAR371G1295

MapMan bin: Chromatin organisation > nucleosome remodeling > other chromatin remodeling activities > SMARCAL1-like group > chromatin remodeling factor (SMARCAL1)
Identifier: 12.4.8.4.1
Parent bin: Chromatin organisation > nucleosome remodeling > other chromatin remodeling activities > SMARCAL1-like group
